Vitamin B6 metabolism - Achromobacter veterisilvae
KEGG pathway avh00750
Organism: Achromobacter veterisilvae (Prokaryotes > Bacteria > Betaproteobacteria > Achromobacter)
Genes are placed on KEGG's reference pathway by orthology. The organism may not use every step.
Only part of this genome's gene assignments is listed here.
Class: Metabolism > Metabolism of cofactors and vitamins

[Pyridoxal phosphate biosynthesis, erythrose-4P => pyridoxal-P (module M00124, partly present)]
(1) D-Erythrose 4-phosphate <=> 4-Phospho-D-erythronate. Reaction R01825.
(2) 4-Phospho-D-erythronate <=> 2-Oxo-3-hydroxy-4-phosphobutanoate. Reaction R04210.
(3) 2-Oxo-3-hydroxy-4-phosphobutanoate <=> O-Phospho-4-hydroxy-L-threonine. O-Phospho-4-hydroxy-L-threonine + 2-Oxoglutarate <=> 2-Oxo-3-hydroxy-4-phosphobutanoate + L-Glutamate (R05085, EC 2.6.1.52). Catalysed by phosphoserine aminotransferase: serC (WHX56_12790).
(4) O-Phospho-4-hydroxy-L-threonine => 2-Amino-3-oxo-4-phosphonooxybutyrate. O-Phospho-4-hydroxy-L-threonine + NAD+ <=> 2-Amino-3-oxo-4-phosphonooxybutyrate + NADH + H+ (R05681, EC 1.1.1.262). Catalysed by 4-hydroxythreonine-4-phosphate dehydrogenase: pdxA (WHX56_13440).
(5) 2-Amino-3-oxo-4-phosphonooxybutyrate => 3-Amino-2-oxopropyl phosphate. 2-Amino-3-oxo-4-phosphonooxybutyrate <=> 3-Amino-2-oxopropyl phosphate + CO2 (R07406, EC 1.1.1.262). Catalysed by 4-hydroxythreonine-4-phosphate dehydrogenase: pdxA.
(6) 3-Amino-2-oxopropyl phosphate => Pyridoxine phosphate. 3-Amino-2-oxopropyl phosphate + 1-Deoxy-D-xylulose 5-phosphate <=> Pyridoxine phosphate + Orthophosphate + 2 H2O (R05838, EC 2.6.99.2). Catalysed by pyridoxine 5-phosphate synthase: pdxJ (WHX56_24655).
(7) Pyridoxine phosphate => Pyridoxal phosphate. Pyridoxine phosphate + Oxygen <=> Hydrogen peroxide + Pyridoxal phosphate (R00278, EC 1.4.3.5). Catalysed by pyridoxamine 5'-phosphate oxidase: pdxH (WHX56_09680).

[Further reactions]
  Pyridoxal => Pyridoxal phosphate. ATP + Pyridoxal <=> ADP + Pyridoxal phosphate (R00174, EC 2.7.1.35). Catalysed by pyridoxine kinase: pdxK (WHX56_26420).
  Pyridoxine <=> Pyridoxal. Pyridoxine + Oxygen <=> Pyridoxal + Hydrogen peroxide (R01711, EC 1.4.3.5). Catalysed by pyridoxamine 5'-phosphate oxidase: pdxH.
  Pyridoxine => Pyridoxine phosphate. ATP + Pyridoxine <=> ADP + Pyridoxine phosphate (R01909, EC 2.7.1.35). Catalysed by pyridoxine kinase: pdxK.
  Pyridoxamine phosphate => Pyridoxal phosphate. Pyridoxamine phosphate + H2O + Oxygen <=> Pyridoxal phosphate + Ammonia + Hydrogen peroxide (R00277, EC 1.4.3.5). Catalysed by pyridoxamine 5'-phosphate oxidase: pdxH.
  Pyridoxamine <=> Pyridoxal. Pyridoxamine + H2O + Oxygen <=> Pyridoxal + Ammonia + Hydrogen peroxide (R01710, EC 1.4.3.5). Catalysed by pyridoxamine 5'-phosphate oxidase: pdxH.
  Pyridoxamine => Pyridoxamine phosphate. ATP + Pyridoxamine <=> ADP + Pyridoxamine phosphate (R02493, EC 2.7.1.35). Catalysed by pyridoxine kinase: pdxK.
